EMBL GEMs Brachybacterium massiliense mt5: Transport, Outer Membrane
Organism: Brachybacterium massiliense mt5
5 reactions and 1 gene.
The model file names no subsystems; reactions are grouped by the subsystem or pathway that their identifiers have in BiGG, VMH, KEGG or MetaCyc, so a group may be only a fragment of its pathway.

- Arsenate [extracellular space] <-> Arsenate [periplasm]. Arsenate transporter (extracellular to periplasm), no gene assigned.
- Fe-enterobactin [extracellular space] + H+ [periplasm] -> H+ [cytosol] + Fe-enterobactin [periplasm]. Fe-enterobactin transport via ton system (extracellular), no gene assigned.
- 4-Hydroxyphenylacetate [extracellular space] <-> 4-Hydroxyphenylacetate [periplasm]. 4-hydroxyphenylacetate transport via diffusion (extracellular to periplasm), encoded by WP_087485848.1.
- Protoheme [periplasm] -> Protoheme [extracellular space]. Protoheme transport irreversible out via diffusion (periplasm to extracellular), no gene assigned.
- H+ [periplasm] + Salmochelin-S4-Fe-III [extracellular space] -> H+ [cytosol] + Salmochelin-S4-Fe-III [periplasm]. Salmochelin S4 Fe III transport via ton system extracellular, no gene assigned.